Organism: Kosakonia cowanii JCM 10956 = DSM 18146. Proteins placed by automatic annotation (unreviewed entries).

Sub-pathway: chorismate from D-erythrose 4-phosphate and phosphoenolpyruvate
Step 1 of 7: 3-deoxy-7-phosphoheptulonate synthase (EC 2.5.1.54). Genes: BWI95_04325 (A0A807LEM0), BWI95_12525 (A0A807LHU4), BWI95_15235 (A0A807LJB4)
  D-erythrose 4-phosphate + phosphoenolpyruvate + H2O = 7-phospho-2-dehydro-3-deoxy-D-arabino-heptonate + phosphate [RHEA:14717]
Step 2 of 7: 3-dehydroquinate synthase (EC 4.2.3.4). Genes: aroB (BWI95_09560, A0A807LGC5)
  7-phospho-2-dehydro-3-deoxy-D-arabino-heptonate = 3-dehydroquinate + phosphate [RHEA:21968]
Step 3 of 7: 3-dehydroquinate dehydratase (EC 4.2.1.10). Genes: aroQ (BWI95_07625, A0A807LEA2)
  3-dehydroquinate = 3-dehydroshikimate + H2O [RHEA:21096]
Step 4 of 7: shikimate dehydrogenase (NADP(+)) (EC 1.1.1.25). Genes: aroE (BWI95_09995, A0A807LDF2)
  shikimate + NADP(+) = 3-dehydroshikimate + NADPH + H(+) [RHEA:17737]
Step 5 of 7: shikimate kinase (EC 2.7.1.71). Genes: aroL (BWI95_10750, A0A807LDR3), aroK (BWI95_09555, A0A807LIS9)
  shikimate + ATP = 3-phosphoshikimate + ADP + H(+) [RHEA:13121]
Step 6 of 7: 3-phosphoshikimate 1-carboxyvinyltransferase (EC 2.5.1.19). Genes: aroA (BWI95_13415, A0A807LIB2)
  3-phosphoshikimate + phosphoenolpyruvate = 5-O-(1-carboxyvinyl)-3-phosphoshikimate + phosphate [RHEA:21256]
Step 7 of 7: chorismate synthase (EC 4.2.3.5). Genes: aroC (BWI95_21245, A0A830Z9Q1)
  5-O-(1-carboxyvinyl)-3-phosphoshikimate = chorismate + phosphate [RHEA:21020]

Pathway: chorismate biosynthesis (metabolic intermediate biosynthesis) in Kosakonia cowanii JCM 10956 = DSM 18146.
